AMP biosynthesis via de novo pathway in Leptospira saintgironsiae

Class: Purine metabolism. Proteins placed by automatic annotation (unreviewed entries).

Sub-pathway: AMP from IMP
Step 1 of 2: adenylosuccinate synthase (EC 6.3.4.4). Genes: purA (CH362_16260, A0A2M9Y968)
  IMP + L-aspartate + GTP = N(6)-(1,2-dicarboxyethyl)-AMP + GDP + phosphate + 2 H(+) [RHEA:15753]
Step 2 of 2: adenylosuccinate lyase (EC 4.3.2.2). Genes: CH362_11825 (A0A2M9YC28)
  (2S)-2-[5-amino-1-(5-phospho-beta-D-ribosyl)imidazole-4-carboxamido]succinate = 5-amino-1-(5-phospho-beta-D-ribosyl)imidazole-4-carboxamide + fumarate [RHEA:23920]
  N(6)-(1,2-dicarboxyethyl)-AMP = fumarate + AMP [RHEA:16853]
